Anaplerotic Reactions in Desulfosporosinus lacus DSM 15449
Subsystem of EMBL GEMs Desulfosporosinus lacus DSM 15449, a genome-scale metabolic model of Desulfosporosinus lacus DSM 15449. It holds 5 reactions and 4 genes.
The model file names no subsystems; reactions are grouped by the subsystem or pathway that their identifiers have in BiGG, VMH, KEGG or MetaCyc, so a group may be only a fragment of its pathway.

- L-Malate + NAD+ => CO2 + NADH + Pyruvate in the cytosol. Malic enzyme (NAD) (EC 1.1.1.39), encoded by WP_073032396.1.
- L-Malate + NADP+ => CO2 + NADPH + Pyruvate in the cytosol. Malic enzyme (NADP) (EC 1.1.1.40), encoded by WP_073032396.1.
- H2O + Diphosphate => H+ + 2 Phosphate in the cytosol. Inorganic diphosphatase (EC 3.6.1.1), encoded by WP_073029249.1 or WP_073031276.1.
- H2O + Inorganic triphosphate => H+ + Phosphate + Diphosphate in the cytosol. Inorganic triphosphatase (EC 3.6.1.25), encoded by WP_073029249.1.
- ATP + Oxaloacetate => ADP + CO2 + Phosphoenolpyruvate in the cytosol. Phosphoenolpyruvate carboxykinase (EC 4.1.1.49), encoded by WP_073029743.1.